Pathway: Glycosphingolipid biosynthesis - globo and isoglobo series - Botrytis cinerea (gray mold)
KEGG pathway bfu00603
Organism: Botrytis cinerea (gray mold) (Eukaryotes > Fungi > Ascomycetes > Leotiomycetes)
Genes are placed on KEGG's reference pathway by orthology. The organism may not use every step.
Class: Metabolism > Glycan biosynthesis and metabolism

[Reactions]
- Globotriaosylceramide => Lactosylceramide. H2O + Globotriaosylceramide <=> D-Galactose + Lactosylceramide (R05961, EC 3.2.1.22). Catalysed by alpha-galactosidase: BCIN_08g02120, BCIN_01g08110, BCIN_03g02710.
- Globoside => Globotriaosylceramide. H2O + Globoside <=> N-Acetyl-D-galactosamine + Globotriaosylceramide (R05963, EC 3.2.1.52). Catalysed by hexosaminidase: BCIN_07g04810.
